Pathway: C5-Branched dibasic acid metabolism - Candidatus Steffania adelgidicola
KEGG pathway sade00660
Organism: Candidatus Steffania adelgidicola (Prokaryotes > Bacteria > other Gammaproteobacteria > Steffania)
Projected from a reference pathway through KEGG orthologs, so not all of it need apply to this organism.
Only part of this genome's gene assignments is listed here.
Class: Metabolism > Carbohydrate metabolism

## Isoleucine biosynthesis, pyruvate => 2-oxobutanoate (module M00535, partly present)
1. Pyruvate => (R)-2-Methylmalate. Reaction R07399.
2. (R)-2-Methylmalate <=> 2-Methylmaleate. (R)-2-Methylmalate <=> 2-Methylmaleate + H2O (R03896, EC 4.2.1.35). Catalysed by 3-isopropylmalate/(R)-2-methylmalate dehydratase large subunit: leuC1 (GFK82_00754); 3-isopropylmalate/(R)-2-methylmalate dehydratase small subunit: leuD1 (GFK82_00753).
3. 2-Methylmaleate <=> D-erythro-3-Methylmalate. 2-Methylmaleate + H2O <=> D-erythro-3-Methylmalate (R03898, EC 4.2.1.35). Catalysed by 3-isopropylmalate/(R)-2-methylmalate dehydratase large subunit: leuC1; 3-isopropylmalate/(R)-2-methylmalate dehydratase small subunit: leuD1.
4. D-erythro-3-Methylmalate <=> 2-Oxobutanoate. 2-Oxobutanoate + CO2 + NADH + H+ <=> D-erythro-3-Methylmalate + NAD+ (R00994, EC 1.1.1.85). Catalysed by 3-isopropylmalate dehydrogenase: leuB (GFK82_00755).

## Further reactions
- Pyruvate => (S)-2-Acetolactate. (S)-2-Acetolactate + CO2 <=> 2 Pyruvate (R00226, EC 2.2.1.6). Catalysed by acetolactate synthase I/II/III large subunit: ilvG (GFK82_00661); acetolactate synthase II small subunit: ilvM (GFK82_00662).
- Itaconate <=> Itaconyl-CoA. ATP + Itaconate + CoA <=> ADP + Orthophosphate + Itaconyl-CoA (R02404, EC 6.2.1.5). Catalysed by succinyl-CoA synthetase alpha subunit: sucD (GFK82_00555); succinyl-CoA synthetase beta subunit: sucC (GFK82_00554).
